Organism: Homo sapiens

Components:
1. SLC11A2 (Natural resistance-associated macrophage protein 2, UniProt P49281)
2. UQCC6 (Ubiquinol-cytochrome c reductase complex assembly factor 6, UniProt Q69YU5)
3. PAQR7 (Membrane progestin receptor alpha, UniProt Q86WK9)
4. PLD6 (Mitochondrial cardiolipin hydrolase, UniProt Q8N2A8)
5. JAGN1 (Protein jagunal homolog 1, UniProt Q8N5M9)
6. SPPL2B (Signal peptide peptidase-like 2B, UniProt Q8TCT7)
7. COX14 (Cytochrome c oxidase assembly protein COX14, UniProt Q96I36)
8. ERGIC2 (Endoplasmic reticulum-Golgi intermediate compartment protein 2, UniProt Q96RQ1)
9. G6PC3 (Glucose-6-phosphatase 3, UniProt Q9BUM1)
10. GHITM (Growth hormone-inducible transmembrane protein, UniProt Q9H3K2)
11. SLC52A2 (Solute carrier family 52, riboflavin transporter, member 2, UniProt Q9HAB3)

hu.MAP: huMAP3_09998.1
Evidence: machine learning method evidence used in automatic assertion (ECO:0008004)

Complex: Predicted complex COX14-ERGIC2-G6PC3-GHITM and others
Complex Portal accession: CPX-24583